Organism: Chenopodium quinoa
Source: MapMan bin assignment (PLAZA 5.0)

Genes assigned to this bin (4):
AUR62005255, LOC110727958, AUR62000704, AUR62025504

MapMan bin: Vesicle trafficking > post-Golgi trafficking > target membrane fusion > membrane fusion complexes > Qa-type SNARE components > SYP4-group component
Identifier: 22.3.5.1.1.4
Parent bin: Vesicle trafficking > post-Golgi trafficking > target membrane fusion > membrane fusion complexes > Qa-type SNARE components
